Organism: Ovis aries

Ligands in cell-cell communication lists:
GCG (Pro-glucagon (Fragment)): listed by ConnectomeDB2025; inferred from the human pair; PMID 11116211, 15528268, 7937318, 8404634

Receptor: GLP1R